One subsystem of EMBL GEMs Desulfotomaculum alcoholivorax DSM 16058, a genome-scale metabolic model of Desulfotomaculum alcoholivorax DSM 16058: 10 reactions and 8 genes.
The model file names no subsystems; reactions are grouped by the subsystem or pathway that their identifiers have in BiGG, VMH, KEGG or MetaCyc, so a group may be only a fragment of its pathway.

1. L-alanine dehydrogenase, EC 1.4.1.1
   L-Alanine + H2O + NAD+ -> H+ + NADH + Ammonium + Pyruvate  (cytosol)
   Genes: WP_027364178.1

2. Citramalate synthase
   Acetyl-CoA + H2O + Pyruvate -> CoA + H+ + Citramalate  (cytosol)
   Genes: WP_027363975.1

3. Citramalate dehydratase
   Citramalate <-> H2O + Citraconate  (cytosol)

4. 3-methylmalate hydratase, EC 4.2.1.35
   H2O + Citraconate <-> D-erythro-3-Methylmalate  (cytosol)

5. 3-methylmalate dehydrogenase, EC 1.1.1
   NAD+ + D-erythro-3-Methylmalate -> H+ + NADH + 2-methyl-3-oxosuccinate  (cytosol)
   Genes: WP_027363976.1

6. 2-methyl-3-oxosuccinate decarboxylation, EC 4.1.1.3
   H+ + 2-methyl-3-oxosuccinate -> 2-Oxobutanoate + CO2  (cytosol)
   Genes: none (spontaneous)

7. Phenylacetate-CoA ligase (hydroxyphenylacetate), EC 6.2.1.-
   ATP + CoA + 4-Hydroxyphenylacetate -> AMP + Diphosphate + 4 Hydroxyphenylacetyl CoA C29H42N7O18P3S  (cytosol)
   Genes: WP_027364425.1 or WP_034629681.1

8. Phenylacetate-CoA ligase (indoleacetate)
   ATP + CoA + Indole 3 acetate -> AMP + Diphosphate + S-2-(indol-3-yl)acetyl-CoA  (cytosol)
   Genes: WP_027364425.1 or WP_034629681.1

9. Pyridoxal-5-phosphate synthase
   Glyceraldehyde 3-phosphate + L-Glutamine + Alpha-D-Ribose 5-phosphate -> L-Glutamate + H+ + 3 H2O + Phosphate + Pyridoxal 5'-phosphate  (cytosol)
   Genes: WP_027364355.1 and WP_027364356.1

10. Ornithine transacetylase, EC 2.3.1.35
   N2-Acetyl-L-ornithine + L-Glutamate <-> N-Acetyl-L-glutamate + Ornithine  (cytosol)
   Genes: WP_027365174.1

Subsystem: Amino Acid Metabolism